Organism: Niveispirillum cyanobacteriorum. Proteins placed by automatic annotation (unreviewed entries).

Sub-pathway: thiamine phosphate from 4-amino-2-methyl-5-diphosphomethylpyrimidine and 4-methyl-5-(2-phosphoethyl)-thiazole
Step 1 of 1: thiamine phosphate synthase (EC 2.5.1.3). Genes: thiE (C0V82_01850, A0A2K9N7K7)
  2-[(2R,5Z)-2-carboxy-4-methylthiazol-5(2H)-ylidene]ethyl phosphate + 4-amino-2-methyl-5-(diphosphooxymethyl)pyrimidine + 2 H(+) = thiamine phosphate + CO2 + diphosphate [RHEA:47844]
  4-methyl-5-(2-phosphooxyethyl)-thiazole + 4-amino-2-methyl-5-(diphosphooxymethyl)pyrimidine + H(+) = thiamine phosphate + diphosphate [RHEA:22328]
  2-(2-carboxy-4-methylthiazol-5-yl)ethyl phosphate + 4-amino-2-methyl-5-(diphosphooxymethyl)pyrimidine + 2 H(+) = thiamine phosphate + CO2 + diphosphate [RHEA:47848]

Sub-pathway: thiamine diphosphate from thiamine phosphate
Step 1 of 1: thiamine-phosphate kinase (EC 2.7.4.16). Genes: thiL (C0V82_23605, A0A2K9NLU3)
  thiamine phosphate + ATP = thiamine diphosphate + ADP [RHEA:15913]

Not placed at a step:
Member: phosphomethylpyrimidine synthase (EC 4.1.99.17). Genes: thiC (C0V82_08080, A0A2K9NDD9)
  5-amino-1-(5-phospho-beta-D-ribosyl)imidazole + S-adenosyl-L-methionine = 4-amino-2-methyl-5-(phosphooxymethyl)pyrimidine + CO + 5'-deoxyadenosine + formate + L-methionine + 3 H(+) [RHEA:24840]
Member: thiazole synthase (EC 2.8.1.10). Genes: thiG (C0V82_14680, A0A2K9NE11)
  [ThiS sulfur-carrier protein]-C-terminal-Gly-aminoethanethioate + 2-iminoacetate + 1-deoxy-D-xylulose 5-phosphate = [ThiS sulfur-carrier protein]-C-terminal Gly-Gly + 2-[(2R,5Z)-2-carboxy-4-methylthiazol-5(2H)-ylidene]ethyl phosphate + 2 H2O + H(+) [RHEA:26297]
Member: aminopyrimidine aminohydrolase (EC 3.5.99.2). Genes: tenA (C0V82_14920, A0A2K9NFR0)
  4-amino-5-aminomethyl-2-methylpyrimidine + H2O = 4-amino-5-hydroxymethyl-2-methylpyrimidine + NH4(+) [RHEA:31799]
  thiamine + H2O = 5-(2-hydroxyethyl)-4-methylthiazole + 4-amino-5-hydroxymethyl-2-methylpyrimidine + H(+) [RHEA:17509]
Other members. Genes: thiD (C0V82_06355, A0A2K9N9R3), thiO (C0V82_14670, A0A2K9NEC0)

Pathway: thiamine diphosphate biosynthesis (cofactor biosynthesis) in Niveispirillum cyanobacteriorum.
